Pyridoxine 5'-phosphate biosynthesis in Hymenobacter persicinus

Class: Cofactor biosynthesis. Proteins placed by automatic annotation (unreviewed entries).

Sub-pathway: pyridoxine 5'-phosphate from D-erythrose 4-phosphate
Step 5 of 5: pyridoxine 5'-phosphate synthase (EC 2.6.99.2). Genes: pdxJ (EWM57_01965, A0A4Q5LFR4)
  3-amino-2-oxopropyl phosphate + 1-deoxy-D-xylulose 5-phosphate = pyridoxine 5'-phosphate + phosphate + 2 H2O + H(+) [RHEA:15265]
